Phospholipid metabolism in Oryza sativa Japonica Group

Class: Lipid metabolism. Proteins placed by automatic annotation (unreviewed entries).

Other members. Genes: Os06g0712300 (Q5Z801)
